Model Exported from COBRA Toolbox (emilpaulitz/PCM): MetaCyc:serotonin and melatonin biosynthesis II
Organism: Adiantum capillus-veneris
7 reactions and 2 genes.

1. transport of tryptophan
   L-Tryptophan [chloroplast] → Melatonin biosynthesis ex-/import constraint [chloroplast] + L-Tryptophan [cytosol]

2. transport of serotonin
   Melatonin biosynthesis ex-/import constraint [chloroplast] + Serotonin [cytosol] → Serotonin [chloroplast]

3. acetyl-CoA:aralkylamine N-acetyltransferase, EC 2.3.1.87
   [FA0705] CoA 2:0 [Acetyl coenzyme A] + Serotonin → CoA + N-Acetylserotonin  (chloroplast)
   Genes: At1g32070 or At1g26220
   Rhea 25217, 25218; KEGG R02911; MetaNetX MNXR146465
   Note: Imported from aragem model, gpr from Uniprot

4. transport of N-Acetylserotonin
   N-Acetylserotonin [chloroplast] → Melatonin precursor export pseudo metabolite [chloroplast] + N-Acetylserotonin [cytosol]

5. transport of 5-methoxytryptamine
   Melatonin biosynthesis ex-/import constraint [chloroplast] + 5-Methoxytryptamine [cytosol] → 5-Methoxytryptamine [chloroplast]

6. SNAT reaction producing melatonin
   [FA0705] CoA 2:0 [Acetyl coenzyme A] + 5-Methoxytryptamine → CoA + Melatonin  (chloroplast)
   Genes: At1g32070

7. transport of melatonin
   Melatonin [chloroplast] → Melatonin precursor export pseudo metabolite [chloroplast] + Melatonin [cytosol]

Genes: At1g32070, At1g26220